Pathway: Folate biosynthesis - Mycobacterium paraterrae
KEGG pathway mpaa00790
Organism: Mycobacterium paraterrae (Prokaryotes > Bacteria > Actinomycetota > Mycobacterium)
The steps and any description are KEGG's general ones. This genome's genes are matched to them by orthology.
Class: Metabolism > Metabolism of cofactors and vitamins

Tetrahydrofolate biosynthesis, GTP => THF (module M00126, partly present)
Step 1: GTP => Formamidopyrimidine nucleoside triphosphate. GTP + H2O <=> Formamidopyrimidine nucleoside triphosphate (R00428, EC 3.5.4.16). Catalysed by GTP cyclohydrolase IA: folE (MKK62_02185).
Step 2: Formamidopyrimidine nucleoside triphosphate => 2,5-Diaminopyrimidine nucleoside triphosphate. Formamidopyrimidine nucleoside triphosphate + H2O <=> 2,5-Diaminopyrimidine nucleoside triphosphate + Formate (R05046, EC 3.5.4.16). Catalysed by GTP cyclohydrolase IA: folE.
Step 3: 2,5-Diaminopyrimidine nucleoside triphosphate <=> 2,5-Diamino-6-(5'-triphosphoryl-3',4'-trihydroxy-2'-oxopentyl)-amino-4-oxopyrimidine (R05048, EC 3.5.4.16). Catalysed by GTP cyclohydrolase IA: folE.
Step 4: 2,5-Diamino-6-(5'-triphosphoryl-3',4'-trihydroxy-2'-oxopentyl)-amino-4-oxopyrimidine => 7,8-Dihydroneopterin 3'-triphosphate. 7,8-Dihydroneopterin 3'-triphosphate + H2O <=> 2,5-Diamino-6-(5'-triphosphoryl-3',4'-trihydroxy-2'-oxopentyl)-amino-4-oxopyrimidine (R04639, EC 3.5.4.16). Catalysed by GTP cyclohydrolase IA: folE.
Step 5: 7,8-Dihydroneopterin 3'-triphosphate => Dihydroneopterin phosphate. Reaction R04638. No gene is listed for this step.
Step 6: Dihydroneopterin phosphate => 7,8-Dihydroneopterin. Reaction R04621. No gene is listed for this step.
Step 7: 7,8-Dihydroneopterin => 6-(Hydroxymethyl)-7,8-dihydropterin. 7,8-Dihydroneopterin <=> Glycolaldehyde + 6-(Hydroxymethyl)-7,8-dihydropterin (R03504, EC 4.1.2.25). Catalysed by 7,8-dihydroneopterin aldolase/epimerase/oxygenase: folB (MKK62_02195).
Step 8: 6-(Hydroxymethyl)-7,8-dihydropterin => 6-Hydroxymethyl-7,8-dihydropterin diphosphate. ATP + 6-(Hydroxymethyl)-7,8-dihydropterin <=> AMP + 6-Hydroxymethyl-7,8-dihydropterin diphosphate (R03503, EC 2.7.6.3). Catalysed by 2-amino-4-hydroxy-6-hydroxymethyldihydropteridine diphosphokinase: folK (MKK62_02200).
Step 9: From the product of step 7: 6-(Hydroxymethyl)-7,8-dihydropterin => Dihydropteroate. 6-(Hydroxymethyl)-7,8-dihydropterin + 4-Aminobenzoate <=> Dihydropteroate + H2O (R03066, EC 2.5.1.15). Catalysed by dihydropteroate synthase: folP (MKK62_02190), folP (MKK62_06350).
Step 10: From the product of step 8: 6-Hydroxymethyl-7,8-dihydropterin diphosphate => Dihydropteroate. 6-Hydroxymethyl-7,8-dihydropterin diphosphate + 4-Aminobenzoate <=> Diphosphate + Dihydropteroate (R03067, EC 2.5.1.15). Catalysed by dihydropteroate synthase: folP.
Step 11: Dihydropteroate => Dihydrofolate. ATP + Dihydropteroate + L-Glutamate <=> ADP + Orthophosphate + Dihydrofolate (R02237, EC 6.3.2.12, 6.3.2.17). Catalysed by dihydrofolate synthase / folylpolyglutamate synthase: MKK62_08360.
Step 12: Dihydrofolate <=> Tetrahydrofolate. Tetrahydrofolate + NAD+ <=> Dihydrofolate + NADH + H+ (R00936, EC 1.5.1.3). Catalysed by dihydrofolate reductase: MKK62_15490. Alternatively: Tetrahydrofolate + NADP+ <=> Dihydrofolate + NADPH + H+ (R00939, EC 1.5.1.3). Catalysed by dihydrofolate reductase: MKK62_15490.

Molybdenum cofactor biosynthesis, GTP => molybdenum cofactor (module M00880, partly present)
Step 1: GTP => (8S)-3',8-Cyclo-7,8-dihydroguanosine 5'-triphosphate. GTP + S-Adenosyl-L-methionine + Reduced acceptor <=> (8S)-3',8-Cyclo-7,8-dihydroguanosine 5'-triphosphate + 5'-Deoxyadenosine + L-Methionine + Acceptor (R09394, EC 4.1.99.22). Catalysed by GTP 3',8-cyclase: moaA (MKK62_13425).
Step 2: (8S)-3',8-Cyclo-7,8-dihydroguanosine 5'-triphosphate => Precursor Z. (8S)-3',8-Cyclo-7,8-dihydroguanosine 5'-triphosphate + H2O <=> Precursor Z + Diphosphate (R11372, EC 4.6.1.17). Catalysed by cyclic pyranopterin monophosphate synthase: moaC (MKK62_13405).
Step 3: Precursor Z => Molybdopterin. Precursor Z + 2 Thiocarboxy-[sulfur-carrier protein] <=> Molybdopterin + 2 Sulfur-carrier protein (R09395, EC 2.8.1.12). Catalysed by molybdopterin synthase catalytic subunit: MKK62_13415.
Step 4: Molybdopterin => Adenylated molybdopterin. Reaction R09726. No gene is listed for this step.
Step 5: Adenylated molybdopterin => Molybdoenzyme molybdenum cofactor. Adenylated molybdopterin + Molybdate <=> Molybdoenzyme molybdenum cofactor + AMP + H2O (R09735, EC 2.10.1.1). Catalysed by molybdopterin molybdotransferase: MKK62_04790, MKK62_13410.

Further reactions
GTP => 2,5-Diamino-6-(5-phospho-D-ribosylamino)pyrimidin-4(3H)-one. GTP + 4 H2O <=> Formate + 2,5-Diamino-6-(5-phospho-D-ribosylamino)pyrimidin-4(3H)-one + 2 Orthophosphate (R00425, EC 3.5.4.25). Catalysed by 3,4-dihydroxy 2-butanone 4-phosphate synthase / GTP cyclohydrolase II: MKK62_14040.
7,8-Dihydroneopterin => 7,8-Dihydroxanthopterin. 7,8-Dihydroneopterin + Oxygen <=> 7,8-Dihydroxanthopterin + Formate + Glycolaldehyde (R11037, EC 1.13.11.81). Catalysed by 7,8-dihydroneopterin aldolase/epimerase/oxygenase: folB.
7,8-Dihydroneopterin <=> 7,8-Dihydromonapterin (R11073, EC 5.1.99.8). Catalysed by 7,8-dihydroneopterin aldolase/epimerase/oxygenase: folB.
Dihydrofolate <=> Folate. Dihydrofolate + NAD+ <=> Folate + NADH + H+ (R02235, EC 1.5.1.3). Catalysed by dihydrofolate reductase: MKK62_15490.
Folate => Tetrahydrofolate. Tetrahydrofolate + 2 NAD+ <=> Folate + 2 NADH + 2 H+ (R00937, EC 1.5.1.3). Catalysed by dihydrofolate reductase: MKK62_15490.
Tetrahydrofolate <=> THF-L-glutamate. ATP + Tetrahydrofolate + L-Glutamate <=> ADP + Orthophosphate + THF-L-glutamate (R00942, EC 6.3.2.17). Catalysed by dihydrofolate synthase / folylpolyglutamate synthase: MKK62_08360.
Folate => Tetrahydrofolate. Tetrahydrofolate + 2 NADP+ <=> Folate + 2 NADPH + 2 H+ (R00940, EC 1.5.1.3). Catalysed by dihydrofolate reductase: MKK62_15490.
Dihydrofolate <=> Folate. Dihydrofolate + NADP+ <=> Folate + NADPH + H+ (R02236, EC 1.5.1.3). Catalysed by dihydrofolate reductase: MKK62_15490.
4a-Hydroxytetrahydrobiopterin => Dihydrobiopterin. 4a-Hydroxytetrahydrobiopterin <=> Dihydrobiopterin + H2O (R04734, EC 4.2.1.96). Catalysed by 4a-hydroxytetrahydrobiopterin dehydratase: MKK62_06070.
7,8-Dihydrobiopterin => Tetrahydrobiopterin. Tetrahydrobiopterin + NADP+ <=> 7,8-Dihydrobiopterin + NADPH + H+ (R11765, EC 1.5.1.3). Catalysed by dihydrofolate reductase: MKK62_15490.
Molybdoenzyme molybdenum cofactor => Guanylyl molybdenum cofactor. Molybdoenzyme molybdenum cofactor + GTP <=> Guanylyl molybdenum cofactor + Diphosphate (R11581, EC 2.7.7.77). Catalysed by molybdenum cofactor guanylyltransferase: MKK62_08325.
Chorismate => 4-Amino-4-deoxychorismate. Chorismate + L-Glutamine <=> 4-Amino-4-deoxychorismate + L-Glutamate (R01716, EC 2.6.1.85). Catalysed by para-aminobenzoate synthetase component II: MKK62_00085; para-aminobenzoate synthetase component I: MKK62_04995.
4-Amino-4-deoxychorismate => 4-Aminobenzoate. 4-Amino-4-deoxychorismate <=> 4-Aminobenzoate + Pyruvate (R05553, EC 4.1.3.38). Catalysed by 4-amino-4-deoxychorismate lyase: MKK62_03280.
THF-polyglutamate <=> THF-polyglutamate. ATP + THF-polyglutamate(n) + L-Glutamate <=> ADP + Orthophosphate + THF-polyglutamate(n+1) (R04241, EC 6.3.2.17). Catalysed by dihydrofolate synthase / folylpolyglutamate synthase: MKK62_08360.
